# Os02g0629400
Organism: Oryza sativa Japonica Group

Ligands in cell-cell communication lists:
- Os03g0232400: listed by PlantPhoneDB; from orthologs
- PSK2 (Phytosulfokines 2): listed by PlantPhoneDB; from orthologs
- PSK3 (Phytosulfokines 3): listed by PlantPhoneDB; from orthologs
- PSK5 (Phytosulfokines 5): listed by PlantPhoneDB; from orthologs
- Q7XTV0: listed by PlantPhoneDB; from orthologs